Phosphatidylserine biosynthesis in Dryobates pubescens

Class: Phospholipid metabolism. Proteins placed by automatic annotation (unreviewed entries).

Member: L-serine-phosphatidylethanolamine phosphatidyltransferase (EC 2.7.8.29). Genes: N307_14975 (A0A093G4A3)
  a 1,2-diacyl-sn-glycero-3-phosphoethanolamine + L-serine = a 1,2-diacyl-sn-glycero-3-phospho-L-serine + ethanolamine [RHEA:27606]
  1-(1Z-octadecenyl)-2-(5Z,8Z,11Z,14Z- eicosatetraenoyl)-sn-glycero-3-phosphoethanolamine + L-serine = 1-(1Z-octadecenyl)-2-(5Z,8Z,11Z,14Z-eicosatetraenoyl)-sn-glycero-3-phospho-L-serine + ethanolamine [RHEA:41604]
  1-(1Z-octadecenyl)-2-(9Z-octadecenoyl)-sn-glycero-3-phosphoethanolamine + L-serine = 1-(1Z-octadecenyl)-2-(9Z-octadecenoyl)-sn-glycero-3-phospho-L-serine + ethanolamine [RHEA:41600]
  1-octadecanoyl-2-(4Z,7Z,10Z,13Z,16Z,19Z-docosahexaenoyl)-sn-glycero-3-phosphoethanolamine + L-serine = 1-octadecanoyl-2-(4Z,7Z,10Z,13Z,16Z,19Z-docosahexaenoyl)-sn-glycero-3-phosphoserine + ethanolamine [RHEA:41492]
  1-hexadecanoyl-2-(4Z,7Z,10Z,13Z,16Z,19Z-docosahexaenoyl)-sn-glycero-3-phosphoethanolamine + L-serine = 1-hexadecanoyl-2-(4Z,7Z,10Z,13Z,16Z,19Z-docosahexaenoyl)-sn-glycero-3-phosphoserine + ethanolamine [RHEA:41488]
  1-octadecanoyl-2-(9Z-octadecenoyl)-sn-glycero-3-phosphoethanolamine + L-serine = 1-octadecanoyl-2-(9Z-octadecenoyl)-sn-glycero-3-phospho-L-serine + ethanolamine [RHEA:40795]
  1-(1Z-octadecenyl)-2-(4Z,7Z,10Z,13Z,16Z,19Z-docosahexaenoyl)-sn-glycero-3-phosphoethanolamine + L-serine = 1-(1Z-octadecenyl)-2-(4Z,7Z,10Z,13Z,16Z,19Z-docosahexaenoyl)-sn-glycero-3-phospho-L-serine + ethanolamine [RHEA:41496]
  1-octadecanoyl-2-(5Z,8Z,11Z,14Z)-eicosatetraenoyl-sn-glycero-3-phosphoethanolamine + L-serine = 1-octadecanoyl-2-(5Z,8Z,11Z,14Z)-eicosatetraenoyl-sn-glycero-3-phosphoserine + ethanolamine [RHEA:41500]
  1-hexadecanoyl-2-(9Z-octadecenoyl)-sn-glycero-3-phosphoethanolamine + L-serine = 1-hexadecanoyl-2-(9Z-octadecenoyl)-sn-glycero-3-phospho-L-serine + ethanolamine [RHEA:41484]
Member: L-serine-phosphatidylethanolamine phosphatidyltransferase (EC 2.7.8.29). Genes: N307_14406 (A0A093IR51)
  a 1,2-diacyl-sn-glycero-3-phosphoethanolamine + L-serine = a 1,2-diacyl-sn-glycero-3-phospho-L-serine + ethanolamine [RHEA:27606]
  a 1,2-diacyl-sn-glycero-3-phosphocholine + L-serine = a 1,2-diacyl-sn-glycero-3-phospho-L-serine + choline [RHEA:45088]
